A KEGG organism pathway
Organism: Brachyspira intermedia (Prokaryotes > Bacteria > Spirochaetota > Brachyspira)
Genes are placed on KEGG's reference pathway by orthology. The organism may not use every step.

Reactions:
- di-trans,poly-cis-Undecaprenyl diphosphate => di-trans,poly-cis-Undecaprenyl phosphate. di-trans,poly-cis-Undecaprenyl diphosphate + H2O <=> di-trans,poly-cis-Undecaprenyl phosphate + Orthophosphate (R05627, EC 3.6.1.27). Catalysed by undecaprenyl-diphosphatase: uppP (Bint_1673).
- N-Acetyl-alpha-D-glucosaminyl-diphospho-ditrans,octacis-undecaprenol + UDP-N-acetyl-D-mannosamine => N-Acetyl-beta-D-mannosaminyl-(1->4)-N-acetyl-alpha-D-glucosaminyl-diphospho-ditrans,octacis-undecaprenol. UDP-N-acetyl-D-mannosamine + N-Acetyl-alpha-D-glucosaminyl-diphospho-ditrans,octacis-undecaprenol <=> N-Acetyl-beta-D-mannosaminyl-(1->4)-N-acetyl-alpha-D-glucosaminyl-diphospho-ditrans,octacis-undecaprenol + UDP (R06129, EC 2.4.1.187). Catalysed by N-acetylglucosaminyldiphosphoundecaprenol N-acetyl-beta-D-mannosaminyltransferase: wecG (Bint_0683).
- UDP-D-glucose + 1,2-Diacyl-sn-glycerol => beta-Glc-DAG. UDP-D-glucose + 1,2-Diacyl-sn-glycerol <=> UDP + beta-Glc-DAG (R12898, EC 2.4.1.315). Catalysed by processive 1,2-diacylglycerol beta-glucosyltransferase: Bint_1023.
- UDP-D-glucose + beta-Glc-DAG => Glc2-DAG. UDP-D-glucose + beta-Glc-DAG <=> UDP + Glc2-DAG (R12899, EC 2.4.1.315). Catalysed by processive 1,2-diacylglycerol beta-glucosyltransferase: Bint_1023.

Other genes on the map:
- Bint_2136: hypothetical protein [K01005; EC 2.7.8.-]

Name of this pathway: Teichoic acid biosynthesis - Brachyspira intermedia
KEGG pathway bip00552
Class: Metabolism > Glycan biosynthesis and metabolism
